Organism: Tepiditoga spiralis. Proteins placed by automatic annotation (unreviewed entries).

Member: D-alanine--D-alanine ligase (EC 6.3.2.4). Genes: ddl (OSSY52_11680, A0A7G1G7V9)
  2 D-alanine + ATP = D-alanyl-D-alanine + ADP + phosphate + H(+) [RHEA:11224]
Member: UDP-N-acetylmuramate dehydrogenase (EC 1.3.1.98). Genes: murB (OSSY52_06380, A0A7G1G6J2)
  UDP-N-acetyl-alpha-D-muramate + NADP(+) = UDP-N-acetyl-3-O-(1-carboxyvinyl)-alpha-D-glucosamine + NADPH + H(+) [RHEA:12248]
Member: glutamate racemase (EC 5.1.1.3). Genes: murI (OSSY52_05810, A0A7G1G275)
  L-glutamate = D-glutamate [RHEA:12813]
Member: UDP-N-acetylmuramoyl-L-alanine--D-glutamate ligase (EC 6.3.2.9). Genes: murD (OSSY52_05130, A0A7G1G8K7)
  UDP-N-acetyl-alpha-D-muramoyl-L-alanine + D-glutamate + ATP = UDP-N-acetyl-alpha-D-muramoyl-L-alanyl-D-glutamate + ADP + phosphate + H(+) [RHEA:16429]
Member: UDP-N-acetylglucosamine 1-carboxyvinyltransferase (EC 2.5.1.7). Genes: murA (OSSY52_00590, A0A7G1G1A2)
  phosphoenolpyruvate + UDP-N-acetyl-alpha-D-glucosamine = UDP-N-acetyl-3-O-(1-carboxyvinyl)-alpha-D-glucosamine + phosphate [RHEA:18681]
Member: UDP-N-acetylmuramate--L-alanine ligase (EC 6.3.2.8). Genes: murC (OSSY52_05160, A0A7G1G335)
  UDP-N-acetyl-alpha-D-muramate + L-alanine + ATP = UDP-N-acetyl-alpha-D-muramoyl-L-alanine + ADP + phosphate + H(+) [RHEA:23372]
Member: phospho-N-acetylmuramoyl-pentapeptide-transferase (EC 2.7.8.13). Genes: mraY (OSSY52_05120, A0A7G1G235)
  UDP-N-acetyl-alpha-D-muramoyl-L-alanyl-gamma-D-glutamyl-meso-2,6-diaminopimeloyl-D-alanyl-D-alanine + di-trans,octa-cis-undecaprenyl phosphate = di-trans,octa-cis-undecaprenyl diphospho-N-acetyl-alpha-D-muramoyl-L-alanyl-D-glutamyl-meso-2,6-diaminopimeloyl-D-alanyl-D-alanine + UMP [RHEA:28386]
Other members. Genes: OSSY52_02690 (A0A7G1G1U5), murJ (OSSY52_06410, A0A7G1G2D2), murE (OSSY52_05100, A0A7G1GAB3)

Pathway: peptidoglycan biosynthesis (cell wall biogenesis) in Tepiditoga spiralis.
